# Carbon fixation in photosynthetic organisms - Kitasatospora purpeofusca
KEGG pathway kpur00710
Organism: Kitasatospora purpeofusca (Prokaryotes > Bacteria > Actinomycetota > Kitasatospora)
Genes are placed on KEGG's reference pathway by orthology. The organism may not use every step.
Only part of this genome's gene assignments is listed here.
Class: Metabolism > Energy metabolism

C4-dicarboxylic acid cycle, NADP - malic enzyme type (module M00172, partly present)
1) Phosphoenolpyruvate => Oxaloacetate. Orthophosphate + Oxaloacetate <=> H2O + Phosphoenolpyruvate + CO2 (R00345, EC 4.1.1.31). Catalysed by phosphoenolpyruvate carboxylase: ppc (ACFCLZ_16695).
2) Oxaloacetate => (S)-Malate. Reaction R00343.
3) (S)-Malate <=> Pyruvate + CO2. Reaction R00216.
4) Pyruvate => Phosphoenolpyruvate. ATP + Pyruvate + Orthophosphate <=> AMP + Phosphoenolpyruvate + Diphosphate (R00206, EC 2.7.9.1). Catalysed by pyruvate, orthophosphate dikinase: ppdK (ACFCLZ_12935).

Further reactions
  D-Glyceraldehyde 3-phosphate <=> Glycerone phosphate (R01015, EC 5.3.1.1). Catalysed by triosephosphate isomerase (TIM): tpiA (ACFCLZ_26870).
  D-Glyceraldehyde 3-phosphate + Glycerone phosphate => D-Fructose 1,6-bisphosphate. D-Fructose 1,6-bisphosphate <=> Glycerone phosphate + D-Glyceraldehyde 3-phosphate (R01068, EC 4.1.2.13). Catalysed by fructose-bisphosphate aldolase, class II: fbaA (ACFCLZ_18985).
  D-Fructose 1,6-bisphosphate => D-Fructose 6-phosphate. D-Fructose 1,6-bisphosphate + H2O <=> D-Fructose 6-phosphate + Orthophosphate (R00762, EC 3.1.3.11). Catalysed by fructose-1,6-bisphosphatase II: glpX (ACFCLZ_16290).
  D-Erythrose 4-phosphate + Glycerone phosphate => Sedoheptulose 1,7-bisphosphate. Sedoheptulose 1,7-bisphosphate <=> Glycerone phosphate + D-Erythrose 4-phosphate (R01829, EC 4.1.2.13). Catalysed by fructose-bisphosphate aldolase, class II: fbaA.
  D-Erythrose 4-phosphate + D-Fructose 6-phosphate => Sedoheptulose 7-phosphate + D-Glyceraldehyde 3-phosphate. Sedoheptulose 7-phosphate + D-Glyceraldehyde 3-phosphate <=> D-Erythrose 4-phosphate + D-Fructose 6-phosphate (R08575, EC 2.2.1.2). Catalysed by transaldolase: tal (ACFCLZ_26900).
